A KEGG organism pathway
Organism: Bacillus paranthracis (Prokaryotes > Bacteria > Bacilli > Bacillus)
Projected from a reference pathway through KEGG orthologs, so not all of it need apply to this organism.
Only part of this genome's gene assignments is listed here.

Reactions:
Chloroacetaldehyde => Chloroacetic acid. Chloroacetaldehyde + NAD+ + H2O <=> Chloroacetic acid + NADH + H+ (R05286, EC 1.2.1.3). Catalysed by aldehyde dehydrogenase (NAD+): NLJ82_06705, NLJ82_13320, dhaS (NLJ82_16780).
trans-3-Chloro-2-propene-1-ol => trans-3-Chloroallyl aldehyde. trans-3-Chloro-2-propene-1-ol + NAD+ <=> trans-3-Chloroallyl aldehyde + NADH + H+ (R05233, EC 1.1.1.1). Catalysed by S-(hydroxymethyl)glutathione dehydrogenase / alcohol dehydrogenase: NLJ82_14680, NLJ82_27680; acetaldehyde dehydrogenase / alcohol dehydrogenase: adhE (NLJ82_21245); alcohol dehydrogenase, propanol-preferring: adhP (NLJ82_10945).
trans-3-Chloroallyl aldehyde => trans-3-Chloroacrylic acid. trans-3-Chloroallyl aldehyde + H2O <=> trans-3-Chloroacrylic acid + 2 H+ (R05237, EC 1.2.1.3). Catalysed by aldehyde dehydrogenase (NAD+): NLJ82_06705, NLJ82_13320, dhaS.
cis-3-Chloro-2-propene-1-ol => cis-3-Chloroallyl aldehyde. cis-3-Chloro-2-propene-1-ol + NAD+ <=> cis-3-Chloroallyl aldehyde + NADH + H+ (R05234, EC 1.1.1.1). Catalysed by S-(hydroxymethyl)glutathione dehydrogenase / alcohol dehydrogenase: NLJ82_14680, NLJ82_27680; acetaldehyde dehydrogenase / alcohol dehydrogenase: adhE; alcohol dehydrogenase, propanol-preferring: adhP.
cis-3-Chloroallyl aldehyde => cis-3-Chloroacrylic acid. cis-3-Chloroallyl aldehyde + H2O <=> cis-3-Chloroacrylic acid + 2 H+ (R05238, EC 1.2.1.3). Catalysed by aldehyde dehydrogenase (NAD+): NLJ82_06705, NLJ82_13320, dhaS.

Name of this pathway: Chloroalkane and chloroalkene degradation - Bacillus paranthracis
KEGG pathway bpan00625
Class: Metabolism > Xenobiotics biodegradation and metabolism
